Glycosaminoglycan biosynthesis - chondroitin sulfate / dermatan sulfate - Lethenteron reissneri (Far Eastern brook lamprey)
KEGG pathway lrj00532
Organism: Lethenteron reissneri (Far Eastern brook lamprey) (Eukaryotes > Animals > other Vertebrates > Jawless fishes)
Projected from a reference pathway through KEGG orthologs, so not all of it need apply to this organism.
Class: Metabolism > Glycan biosynthesis and metabolism

Glycosaminoglycan biosynthesis, chondroitin sulfate backbone (module M00058, complete in this genome)
Step 1: (Gal)2 (GlcA)1 (Xyl)1 (Ser)1 => (Gal)2 (GalNAc)1 (GlcA)1 (Xyl)1 (Ser)1. UDP-N-acetyl-D-galactosamine + G00157 <=> UDP + G00158 (R05929, EC 2.4.1.174). Catalysed by chondroitin sulfate N-acetylgalactosaminyltransferase 1/2: 133359474.
Step 2: (Gal)2 (GalNAc)1 (GlcA)1 (Xyl)1 (Ser)1 => (Gal)2 (GalNAc)1 (GlcA)2 (Xyl)1 (Ser)1. UDP-D-glucuronate + G00158 <=> UDP + G00159 (R05931, EC 2.4.1.226). Catalysed by chondroitin polymerizing factor: CHPF2 (133345105); chondroitin sulfate synthase: 133340972, 133344801, 133344864, CHSY1 (133346761).
Step 3: (Gal)2 (GalNAc)1 (GlcA)2 (Xyl)1 (Ser)1 => (Gal)2 (GalNAc)2 (GlcA)2 (Xyl)1 (Ser)1. UDP-N-acetyl-D-galactosamine + G00159 <=> UDP + G00160 (R05932, EC 2.4.1.175). Catalysed by chondroitin polymerizing factor: CHPF2; chondroitin sulfate synthase: 133340972, 133344801, 133344864, CHSY1.

Glycosaminoglycan biosynthesis, linkage tetrasaccharide (module M00057, partly present)
Step 1: [Protein]-L-serine => (Xyl)1 (Ser)1. UDP-D-xylose + [Protein]-L-serine <=> UDP + G00154 (R05925, EC 2.4.2.26). Catalysed by protein xylosyltransferase: 133347477, XYLT1 (133353608).
Step 2: (Xyl)1 (Ser)1 => (Gal)1 (Xyl)1 (Ser)1. Reaction R05926. No gene is listed for this step.
Step 3: (Gal)1 (Xyl)1 (Ser)1 => (Gal)2 (Xyl)1 (Ser)1. UDP-D-galactose + G00155 <=> UDP + G00156 (R05927, EC 2.4.1.134). Catalysed by galactosylxylosylprotein 3-beta-galactosyltransferase: B3GALT6 (133351161).
Step 4: (Gal)2 (Xyl)1 (Ser)1 => (Gal)2 (GlcA)1 (Xyl)1 (Ser)1. UDP-D-glucuronate + G00156 <=> UDP + G00157 (R05928, EC 2.4.1.135). Catalysed by galactosylgalactosylxylosylprotein 3-beta-glucuronosyltransferase 3: B3GAT3 (133352686).

Further reactions
* Chondroitin <=> Dermatan (R04104, EC 5.1.3.19). Catalysed by chondroitin-glucuronate 5-epimerase: DSEL (133340463), 133342059, 133342068, 133350857, DSE (133357061).

Other genes on the map
* CHST11 (133349397): carbohydrate sulfotransferase 11 [K01017; EC 2.8.2.5]
* 133355470: carbohydrate sulfotransferase 13-like [K01017; EC 2.8.2.5]
* 133350645: carbohydrate sulfotransferase 3-like [K01020; EC 2.8.2.17]
* 133350648: carbohydrate sulfotransferase 3-like [K01020; EC 2.8.2.17]
* UST (133353635): dermatan/chondrotin sulfate uronyl 2-O-sulfotransferase UST [K03193; EC 2.8.2.-]
* CHST12 (133340732): carbohydrate sulfotransferase 12 [K04742; EC 2.8.2.5]
* 133353832: carbohydrate sulfotransferase 7-like [K04743; EC 2.8.2.17]
* CHST14 (133340504): carbohydrate sulfotransferase 14 [K08105; EC 2.8.2.35]
* CHST15 (133343427): carbohydrate sulfotransferase 15 [K08106; EC 2.8.2.33]

Modules complete in this genome
* Glycosaminoglycan biosynthesis, chondroitin sulfate backbone (M00058)
